Fatty acid biosynthesis in Allorhizobium borbori

Class: Lipid metabolism. Proteins placed by automatic annotation (unreviewed entries).

Member: enoyl-[acyl-carrier-protein] reductase (NADH) (EC 1.3.1.9). Genes: GGQ66_000349 (A0A7W6JYG7), GGQ66_002920 (A0A7W6P2Y3)
  a 2,3-saturated acyl-[ACP] + NAD(+) = a (2E)-enoyl-[ACP] + NADH + H(+) [RHEA:10240]
Member: beta-ketoacyl-[acyl-carrier-protein] synthase III (EC 2.3.1.180). Genes: fabH (GGQ66_001298, A0A7W6K247)
  malonyl-[ACP] + acetyl-CoA + H(+) = 3-oxobutanoyl-[ACP] + CO2 + CoA [RHEA:12080]
Member: 3-hydroxyacyl-[acyl-carrier-protein] dehydratase (EC 4.2.1.59); trans-2-decenoyl-[acyl-carrier-protein] isomerase (EC 5.3.3.14). Genes: fabA (GGQ66_000347, A0A7W6JYH1)
  a (3R)-hydroxyacyl-[ACP] = a (2E)-enoyl-[ACP] + H2O [RHEA:13097]
  (3R)-hydroxydecanoyl-[ACP] = (2E)-decenoyl-[ACP] + H2O [RHEA:41860]
  (2E)-decenoyl-[ACP] = (3Z)-decenoyl-[ACP] [RHEA:23568]
Member: 3-oxoacyl-[acyl-carrier-protein] reductase (EC 1.1.1.100). Genes: GGQ66_001227 (A0A7W6P1E2)
  a (3R)-hydroxyacyl-[ACP] + NADP(+) = a 3-oxoacyl-[ACP] + NADPH + H(+) [RHEA:17397]
Member: beta-ketoacyl-[acyl-carrier-protein] synthase I (EC 2.3.1.41); beta-ketoacyl-[acyl-carrier-protein] synthase II (EC 2.3.1.179). Genes: GGQ66_001229 (A0A7W6K014), GGQ66_003650 (A0A7W6P2P8)
  a fatty acyl-[ACP] + malonyl-[ACP] + H(+) = a 3-oxoacyl-[ACP] + holo-[ACP] + CO2 [RHEA:22836]
  (9Z)-hexadecenoyl-[ACP] + malonyl-[ACP] + H(+) = 3-oxo-(11Z)-octadecenoyl-[ACP] + holo-[ACP] + CO2 [RHEA:55040]
Other members. Genes: acpP (GGQ66_001228, A0A7W6K013), GGQ66_001394 (A0A7W6K0D6)
